Integrin signaling - Chelonia mydas (green sea turtle)
KEGG pathway cmy04518
Organism: Chelonia mydas (green sea turtle) (Eukaryotes > Animals > Reptiles > Testudines)
Genes are placed on KEGG's reference pathway by orthology. The organism may not use every step.

## Interactions and regulation (reference wiring, genes placed by orthology)
  LAMC3 group (LAMC3, LAMB4, LAMA1, LAMA2, LAMA5, LAMA3, LAMA4, LAMB1, LAMB2, LAMB3, LAMC1, LAMC2, 102941653 [LAMB2]) activates the complex of ITGB1 + ITGA3.
  VCAM1 activates the complex of ITGA9 + ITGB1.
  FN1 activates the complex of ITGB1 + ITGA5.
  FN1 activates the complex of ITGAV + ITGB1.
  COL1A1 group (COL1A1, COL1A2, COL2A1, COL4A2, COL4A1, COL4A6, COL4A5, COL4A4, COL4A3, COL6A3, COL6A1, COL6A2, COL6A6, COL9A1, COL9A2, COL9A3, 102929645 [COL6A]) activates the complex of ITGB1 + ITGA1.
  LAMC3 group activates the complex of ITGB1 + ITGA1.
  COL1A1 group activates the complex of ITGA2 + ITGB1.
  LAMC3 group activates the complex of ITGA2 + ITGB1.
  CHAD activates the complex of ITGA2 + ITGB1.
  RELN activates the complex of ITGB1 + ITGA3.
  COMP group (COMP, THBS2, THBS3, THBS4, THBS1) activates the complex of ITGB1 + ITGA3.
  LAMC3 group activates the complex of ITGB1 + ITGA6.
  SPP1 activates the complex of ITGA9 + ITGB1.
  TNC/TNR/TNN activates the complex of ITGA9 + ITGB1.
  VCAM1 activates the complex of ITGB1 + ITGA4.
  MADCAM1 activates the complex of ITGB1 + ITGA4.
  CDH1/CDH3 activates ITGB7.
  102933485 [C3] group (102933485 [C3], 102939244 [C3], 102940341 [C3], 102941775 [C3]) activates ITGB2.
  FGA/FGB/FGG activates ITGB2.
  FN1 activates the complex of ITGA8 + ITGB1.
  VTN activates the complex of ITGA8 + ITGB1.
  TNC/TNR/TNN activates the complex of ITGA8 + ITGB1.
  FBN1 activates the complex of ITGB1 + ITGA5.
  SPP1 activates the complex of ITGB1 + ITGA5.
  COMP group activates the complex of ITGB1 + ITGA5.
  SPP1 activates the complex of ITGAV + ITGB1.
  VTN activates the complex of ITGAV + ITGB1.
  VTN activates the complex of ITGAV + ITGB3.
  FN1 activates the complex of ITGAV + ITGB3.
  VWF activates the complex of ITGAV + ITGB3.
  SPP1 activates the complex of ITGAV + ITGB3.
  COL1A1 group activates the complex of ITGA10 + ITGB1.
  COL1A1 group activates the complex of ITGA11 + ITGB1.
  LAMC3 group activates the complex of ITGB1 + ITGA7.
  LAMC3 group activates the complex of ITGA6 + ITGB4.
  FN1 activates the complex of ITGA4 + ITGB7.
  FN1 activates the complex of ITGB1 + ITGA4.
  SPP1 activates the complex of ITGB1 + ITGA4.
  COMP group activates the complex of ITGB1 + ITGA4.
  MADCAM1 activates the complex of ITGA4 + ITGB7.
  VCAM1 activates the complex of ITGA4 + ITGB7.
  102933485 [C3] group activates ITGB2.
  FGA/FGB/FGG activates ITGB2.
  VCAM1 activates ITGB2.
  FGA/FGB/FGG activates ITGB2.
  The complex of NPNT + FREM1/FREM2 + FRAS1 activates the complex of ITGA8 + ITGB1.
  FN1 activates the complex of ITGA2B + ITGB3.
  VWF activates the complex of ITGA2B + ITGB3.
  COMP group activates the complex of ITGA2B + ITGB3.
  FGA/FGB/FGG activates the complex of ITGA2B + ITGB3.
  COMP group activates the complex of ITGAV + ITGB3.
  VTN activates the complex of ITGAV + ITGB5.
  IBSP activates the complex of ITGAV + ITGB5.
  SPP1 activates the complex of ITGAV + ITGB5.
  DMP1 activates the complex of ITGAV + ITGB3.
  FGA/FGB/FGG activates the complex of ITGAV + ITGB3.
  TGFB1 activates the complex of ITGAV + ITGB5.
  SPP1 activates the complex of ITGA4 + ITGB7.
  FN1 activates ITGB2.
  VTN activates the complex of ITGA2B + ITGB3.
  FN1 activates the complex of ITGB6 + ITGAV.
  TNC/TNR/TNN activates the complex of ITGB6 + ITGAV.
  FN1 activates the complex of ITGB8 + ITGAV.
  TGFB1 activates the complex of ITGB6 + ITGAV.
  TGFB1 activates the complex of ITGB8 + ITGAV.
  CHAD group (LAMC3, CHAD, COL1A1, COL1A2, COL2A1, COL4A2, COL4A1, COL4A6, COL4A5, COL4A4, COL4A3, COL6A3, COL6A1, COL6A2, COL6A6, COL9A1, COL9A2, COL9A3, COMP, THBS2, THBS3, THBS4, FREM1, FREM2, DMP1, FBN1, FGA, FGB, FGG, LAMB4, FN1, NPNT, LAMA1, LAMA2, TNC, TNR, TNN, IBSP, LAMA5, LAMA3, LAMA4, LAMB1, LAMB2, LAMB3, LAMC1, LAMC2, RELN, SPP1, TGFB1, THBS1, VCAM1, VTN, VWF, FRAS1, MADCAM1, CDH1, CDH3, 102929645 [COL6A], 102941653 [LAMB2], 102933485 [C3], 102939244 [C3], 102940341 [C3], 102941775 [C3]) activates the complex of ITGB1 group (ITGB1, ITGB2, ITGB3, ITGB4, ITGB5, ITGB6, ITGB7, ITGB8) + ITGA11 group (ITGA11, ITGA6, ITGA1, ITGA2, ITGA2B, ITGA3, ITGA4, ITGA5, ITGA7, ITGA9, ITGAL, ITGAV, ITGA10, ITGA8).
  The complex of ITGB1 group + ITGA11 group activates FLNB, TLN1/TLN2, VCL, PXN, ACTN4/ACTN1, FERMT2/FERMT1/FERMT3, the complex of PARVA/PARVG/PARVB + LIMS2/LIMS1 + ILK and SRC.
  PXN activates ACTG1 group (ACTG1, ACTBL2, ACTB, ACTL8, 102932311 [ACTB_G1], 102932532 [ACTB_G1]).
  VCL activates ACTG1 group.
  TLN1/TLN2 activates ACTG1 group.
  FLNB activates ACTG1 group.
  The complex of PARVA/PARVG/PARVB + LIMS2/LIMS1 + ILK activates ACTG1 group and ARHGEF6.
  ARHGEF6 activates RAC1/RAC2/RAC3 and CDC42.
  CDC42 indirectly activates ACTG1 group.
  RAC1/RAC2/RAC3 indirectly activates ACTG1 group.
  ACTN4/ACTN1 activates ACTG1 group.
  SRC activates PIK3R2 group (PIK3R2, PIK3R1, PIK3CA, PIK3CD, PIK3CB, 102941819 [PIK3R1_2_3], 119565006 [PIK3CA_B_D]).
  PIK3R2 group indirectly activates AKT3/AKT1/AKT2.
  AKT3/AKT1/AKT2 activates MTOR by phosphorylation.
  ILK inhibits GSK3B by phosphorylation.
  ILK activates AKT3/AKT1/AKT2 by phosphorylation.
  GSK3B inhibits CTNNB1 by phosphorylation.
  CTNNB1 indirectly activates CCND1/CCND2/CCND3.
  EGF group (EGF, VEGFC, VEGFD, HGF, IGF1, PDGFA, PDGFB, PGF, PDGFD, PDGFC, VEGFB, VEGFA, 119564394 [PGF]) activates EGFR group (EGFR, ERBB2, FLT1, FLT4, IGF1R, KDR, MET, PDGFRA, PDGFRB, 102930345 [FLT1]).
  EGFR group binds NCK2.
  NCK2 binds LIMS2/LIMS1.

## Genes
  PIK3CA (102929971): phosphatidylinositol 4,5-bisphosphate 3-kinase catalytic subunit alpha isoform isoform X1 [K00922; EC 2.7.1.153]
  PIK3CD (102932183): phosphatidylinositol 4,5-bisphosphate 3-kinase catalytic subunit delta isoform isoform X1 [K00922; EC 2.7.1.153]
  PIK3CB (102936956): phosphatidylinositol 4,5-bisphosphate 3-kinase catalytic subunit beta isoform isoform X4 [K00922; EC 2.7.1.153]
  119565006: phosphatidylinositol 4,5-bisphosphate 3-kinase catalytic subunit alpha isoform isoform X1 [K00922; EC 2.7.1.153]
  CTNNB1 (102945656): catenin beta 1 [K02105]
  PIK3R2 (102933845): phosphoinositide-3-kinase regulatory subunit alpha/beta/delta [K02649]
  102941819: phosphoinositide-3-kinase regulatory subunit alpha/beta/delta [K02649]
  PIK3R1 (102945631): phosphoinositide-3-kinase regulatory subunit alpha/beta/delta [K02649]
  GSK3B (102935600): glycogen synthase kinase-3 beta isoform X1 [K03083; EC 2.7.11.26]
  VWF (102938529): von Willebrand factor isoform X1 [K03900]
  FGA (102937537): fibrinogen alpha chain [K03903]
  FGB (102937149): fibrinogen beta chain [K03904]
  FGG (102937760): fibrinogen gamma chain isoform X1 [K03905]
  102933485: venom factor [K03990]
  102939244: complement C3 [K03990]
  102940341: complement C3-like [K03990]
  102941775: complement C3 [K03990]
  EGF (102933086): pro-epidermal growth factor isoform X1 [K04357]
  PDGFA (102936738): platelet-derived growth factor subunit A isoform X1 [K04359]
  EGFR (102933326): epidermal growth factor receptor isoform X2 [K04361; EC 2.7.10.1]
  PDGFRA (102935642): platelet-derived growth factor receptor alpha [K04363; EC 2.7.10.1]
  RAC1 (102945867): ras-related C3 botulinum toxin substrate 1 isoform X2 [K04392]
  CDC42 (102931327): cell division control protein 42 homolog isoform X1 [K04393]
  AKT3 (102929975): RAC-gamma serine/threonine-protein kinase isoform X1 [K04456; EC 2.7.11.1]
  AKT1 (102939884): RAC-alpha serine/threonine-protein kinase isoform X2 [K04456; EC 2.7.11.1]
  AKT2 (102947630): RAC-beta serine/threonine-protein kinase [K04456; EC 2.7.11.1]
  CCND1 (102947923): G1/S-specific cyclin-D1 [K04503]
  COMP (102939257): cartilage oligomeric matrix protein [K04659]
  THBS2 (102941449): thrombospondin-2 [K04659]
  THBS3 (102942106): thrombospondin-3 isoform X1 [K04659]
  THBS4 (102946626): thrombospondin-4 [K04659]
  ERBB2 (102946701): receptor tyrosine-protein kinase erbB-2 [K05083; EC 2.7.10.1]
  IGF1R (102941686): insulin-like growth factor 1 receptor isoform X1 [K05087; EC 2.7.10.1]
  PDGFRB (102944650): platelet-derived growth factor receptor beta [K05089; EC 2.7.10.1]
  102930345: vascular endothelial growth factor receptor kdr-like isoform X2 [K05096; EC 2.7.10.1]
  FLT1 (102931972): vascular endothelial growth factor receptor 1 isoform X1 [K05096; EC 2.7.10.1]
  FLT4 (102944420): vascular endothelial growth factor receptor 3 isoform X1 [K05097; EC 2.7.10.1]
  KDR (102936088): vascular endothelial growth factor receptor 2 isoform X1 [K05098; EC 2.7.10.1]
  MET (102936928): hepatocyte growth factor receptor isoform X1 [K05099; EC 2.7.10.1]
  VEGFB (102932696): vascular endothelial growth factor B isoform X1 [K05448]
  VEGFA (102942789): vascular endothelial growth factor A isoform X1 [K05448]
  VEGFC (102937370): vascular endothelial growth factor C isoform X3 [K05449]
  VEGFD (102939169): vascular endothelial growth factor D isoform X2 [K05449]
  PDGFD (102930493): platelet-derived growth factor D isoform X1 [K05450]
  PDGFC (102939099): platelet-derived growth factor C [K05450]
  IGF1 (102932263): insulin-like growth factor I [K05459]
  HGF (102929769): hepatocyte growth factor isoform X1 [K05460]
  LAMC1 (102940960): laminin, gamma 1 [K05635]
  LAMB1 (102929487): laminin, beta 1 [K05636]
  LAMA1 (102940671): laminin, alpha 1/2 [K05637]
  LAMA2 (102943418): laminin, alpha 1/2 [K05637]
  CDH1 (102948095): cadherin-1 isoform X2 [K05689]
  CDH3 (102948317): cadherin-3 isoform X2 [K05689]
  ACTG1 (102930389): actin, cytoplasmic 2 [K05692]
  102932311: actin, cytoplasmic type 5 [K05692]
  102932532: actin, cytoplasmic type 5 [K05692]
  ACTBL2 (102934751): LOW QUALITY PROTEIN: beta-actin-like protein 2 [K05692]
  ACTB (102937126): actin, cytoplasmic 1 isoform X2 [K05692]
  ACTL8 (102941355): actin-like protein 8 isoform X2 [K05692]
  ACTN4 (102929632): alpha-actinin-4 isoform X1 [K05699]
  ACTN1 (102932714): alpha-actinin-1 isoform X3 [K05699]
  VCL (102933251): vinculin isoform X2 [K05700]
  SRC (102939716): proto-oncogene tyrosine-protein kinase Src isoform X1 [K05704; EC 2.7.10.2]
  FN1 (102932170): fibronectin isoform X1 [K05717]
  ITGAL (102935120): integrin alpha-L [K05718]
  ITGB1 (102946836): integrin beta-1 [K05719]
  ARHGEF6 (102945357): Rho guanine nucleotide exchange factor 6 [K05729]
  PXN (102943198): paxillin [K05760]
  COL1A1 (102934260): collagen type I alpha [K06236]
  COL1A2 (102939752): collagen type I alpha [K06236]
  COL4A2 (102933966): collagen alpha-2(IV) chain isoform X2 [K06237]
  COL4A1 (102934197): collagen alpha-1(IV) chain [K06237]
  COL4A6 (102942604): collagen alpha-6(IV) chain isoform X2 [K06237]
  COL4A5 (102942829): collagen alpha-5(IV) chain isoform X3 [K06237]
  COL4A4 (102946071): collagen alpha-4(IV) chain isoform X1 [K06237]
  COL4A3 (102946297): collagen alpha-3(IV) chain isoform X1 [K06237]
  102929645: LOW QUALITY PROTEIN: collagen alpha-4(VI) chain [K06238]
  COL6A3 (102943888): collagen alpha-3(VI) chain isoform X3 [K06238]
  COL6A1 (102945351): collagen alpha-1(VI) chain [K06238]
  COL6A2 (102945574): collagen alpha-2(VI) chain isoform X1 [K06238]
  COL6A6 (102946934): collagen alpha-6(VI) chain isoform X1 [K06238]
  LAMA5 (102935975): laminin, alpha 3/5 [K06240]
  LAMA3 (102938310): laminin, alpha 3/5 [K06240]
  LAMA4 (102935888): laminin, alpha 4 [K06241]
  102941653: laminin, beta 2 [K06243]
  LAMB2 (102941666): laminin, beta 2 [K06243]
  LAMB3 (102934621): laminin, beta 3 [K06244]
  LAMB4 (102931548): laminin, beta 4 [K06245]
  LAMC2 (102940747): laminin, gamma 2 [K06246]
  LAMC3 (102938542): laminin, gamma 3 [K06247]
  CHAD (102936694): chondroadherin [K06248]
  RELN (102931247): reelin [K06249; EC 3.4.21.-]
  SPP1 (102934797): secreted phosphoprotein 1 [K06250]
  VTN (102943267): vitronectin isoform X2 [K06251]
  TNC (102940814): tenascin [K06252]
  TNR (102945412): tenascin [K06252]
  TNN (102945641): tenascin [K06252]
  IBSP (102934578): integrin binding sialoprotein [K06253]
  TLN1 (102931355): talin-1 isoform X1 [K06271]
  TLN2 (102940768): talin-2 [K06271]
  ILK (102931035): integrin-linked protein kinase isoform X1 [K06272; EC 2.7.11.1]
  PARVA (102934250): alpha-parvin isoform X1 [K06275]
  PARVG (102934850): gamma-parvin [K06275]
  PARVB (102935086): beta-parvin isoform X1 [K06275]
  ITGB2 (102947116): integrin beta-2 isoform X2 [K06464]
  ITGA2B (102942431): integrin alpha-IIb isoform X1 [K06476]
  ITGA1 (102938729): integrin alpha-1 [K06480]
  ITGA2 (102938513): integrin alpha-2 [K06481]
  ITGA3 (102938482): integrin alpha-3 isoform X2 [K06482]
  ITGA4 (102929730): LOW QUALITY PROTEIN: integrin alpha-4 [K06483]
  ITGA5 (102942186): integrin alpha-5 isoform X3 [K06484]
  ITGA6 (102942520): integrin alpha-6 isoform X4 [K06485]
  ITGAV (102941818): integrin alpha-V [K06487]
  ITGB3 (102933265): integrin beta-3 isoform X1 [K06493]
  ITGB4 (102937311): integrin beta-4 [K06525]
  VCAM1 (102932443): vascular cell adhesion protein 1 isoform X1 [K06527]
  ITGA7 (102947025): integrin alpha-7 isoform X1 [K06583]
  ITGA8 (102942160): integrin alpha 8 [K06584]
  ITGA9 (102947219): integrin alpha 9 [K06585]
  ITGA10 (102946419): integrin alpha 10 [K06586]
  ITGA11 (102947891): integrin alpha 11 [K06587]
  ITGB5 (102947437): integrin beta 5 [K06588]
  ITGB6 (102945711): integrin beta-6 isoform X1 [K06589]
  ITGB7 (102934106): integrin beta-7 isoform X2 [K06590]
  ITGB8 (102938213): integrin beta-8 isoform X1 [K06591]
  MADCAM1 (114022440): mucosal vascular addressin cell adhesion molecule 1 [K06779]
  NPNT (102946978): nephronectin [K06824]
  FBN1 (102947546): fibrillin 1 [K06825]
  MTOR (102947284): serine\/threonine-protein kinase mTOR isoform X5 [K07203; EC 2.7.11.1]
  RAC2 (102936049): ras-related C3 botulinum toxin substrate 2 [K07860]
  RAC3 (102938636): ras-related C3 botulinum toxin substrate 3 isoform X1 [K07861]
  COL9A1 (102931800): collagen type IX alpha [K08131]
  COL9A2 (102935980): collagen type IX alpha [K08131]
  COL9A3 (102936886): collagen type IX alpha [K08131]
  CCND2 (102931445): G1/S-specific cyclin-D2 [K10151]
  CCND3 (102940098): G1/S-specific cyclin-D3 [K10152]
  TGFB1 (114022153): transforming growth factor beta-1 proprotein [K13375]
  THBS1 (102943153): thrombospondin 1 [K16857]
  PGF (102935251): placenta growth factor isoform X1 [K16859]
  119564394: placenta growth factor [K16859]
  FERMT1 (102938134): fermitin family homolog 1 [K17082]
  FERMT2 (102932971): kindlin 2 [K17083]
  FERMT3 (102935113): fermitin family homolog 3 [K17084]
  PDGFB (102929576): platelet-derived growth factor subunit B [K17386]
  COL2A1 (102932287): collagen type II alpha [K19719]
  NCK2 (102947414): NCK adaptor protein 2 [K19862]
  DMP1 (102937292): dentin matrix acidic phosphoprotein 1 [K23328]
  LIMS2 (102934225): LIM and senescent cell antigen-like-containing domain protein 1/2 [K23354]
  LIMS1 (102942217): LIM and senescent cell antigen-like-containing domain protein 1/2 [K23354]
  FRAS1 (102934962): extracelluar matrix protein FRAS1 [K23379]
  FREM1 (102937999): FRAS1-related extracelluar matrix protein 1/2 [K23380]
  FREM2 (102944646): FRAS1-related extracelluar matrix protein 1/2 [K23380]
  FLNB (102947590): filamin-B isoform X1 [K27392]
